Organism: Amborella trichopoda
Source: MapMan bin assignment (PLAZA 5.0)

Rad54-like group (2):
ATR0100G059, ATR0787G043

SSO1653-like group (6):
ATR0188G008, ATR0665G650, ATR0736G017, ATR0745G085, ATR0763G024, ATR1127G041

Rad5/16-like group (8):
ATR0307G015, ATR0307G017, ATR0618G138, ATR0680G316, ATR0693G151, ATR0794G012, ATR0794G059, ATR0820G006

SMARCAL1-like group (2):
ATR0796G053, ATR0064G032

MapMan bin: Chromatin organisation > nucleosome remodeling > other chromatin remodeling activities
Identifier: 12.4.8
Parent bin: Chromatin organisation > nucleosome remodeling
Child terms with annotated genes: Chromatin organisation > nucleosome remodeling > other chromatin remodeling activities > Rad54-like group (2); Chromatin organisation > nucleosome remodeling > other chromatin remodeling activities > SSO1653-like group (6); Chromatin organisation > nucleosome remodeling > other chromatin remodeling activities > Rad5/16-like group (8); Chromatin organisation > nucleosome remodeling > other chromatin remodeling activities > SMARCAL1-like group (2)
